Pathway: Cobalamin transport and metabolism - Apteryx mantelli mantelli (North Island brown kiwi)
KEGG pathway aam04980
Organism: Apteryx mantelli mantelli (North Island brown kiwi) (Eukaryotes > Animals > Birds > Palaeognathae)
Derived from the reference map by orthology, which does not show that the pathway is active here.
Class: Organismal Systems > Digestive system

[Interactions and regulation (reference wiring, genes placed by orthology)]
- ZNF143/ZNF76 binds 106493512 [HCFC1].
- 106493512 [HCFC1] induces expression of MMACHC.
- MMAB activates Cob(II)alamin by binding.
- Cobamide coenzyme activates MUT.
- Cobamide coenzyme binds MMAA.
- MMAA binds MUT.
- 106494510 [TCN2] binds Cyanocobalamin/Methylcobalamin/Cobamide coenzyme.
- 106494510 [TCN2] dissociates from Cyanocobalamin/Methylcobalamin/Cobamide coenzyme.
- Hydroxocobalamin/Cyanocobalamin/Methylcobalamin activates MMACHC by binding.
- Cob(II)alamin binds MMADHC.
- Cob(II)alamin activates MMADHC by binding.
- MMADHC changes state to Cob(II)alamin.
- [Methionine synthase]-cob(II)alamin activates MTRR by binding.

[Genes]
- 106494510: transcobalamin-2-like [K14619]
- LMBRD1 (106492527): LMBR1 domain containing 1 [K14617]
- ABCD4 (106482863): ATP binding cassette subfamily D member 4 [K05678; EC 7.6.2.8]
- MMACHC (106485930): methylmalonic aciduria (cobalamin deficiency) cblC type, with homocystinuria [K14618; EC 1.16.1.6, 2.5.1.151]
- MMADHC (106496632): methylmalonic aciduria and homocystinuria, cblD type [K26006]
- MMAB (106487436): methylmalonic aciduria (cobalamin deficiency) cblB type [K00798; EC 2.5.1.17]
- MMAA (106492007): methylmalonic aciduria (cobalamin deficiency) cblA type [K07588; EC 3.6.5.-]
- MUT (106489188): methylmalonyl-CoA mutase [K01847; EC 5.4.99.2]
- MTRR (106492684): 5-methyltetrahydrofolate-homocysteine methyltransferase reductase [K00597; EC 1.16.1.8]
- MTR (106485501): 5-methyltetrahydrofolate-homocysteine methyltransferase [K00548; EC 2.1.1.13]
- ZNF143 (106497124): zinc finger protein 143 [K20828]
- ZNF76 (106487973): zinc finger protein 76 [K20828]
- 106493512: host cell factor 1-like [K14966]
- PRDX1 (106485926): peroxiredoxin 1 [K13279; EC 1.11.1.24]
